Organism: Phaeobacter italicus. Proteins placed by automatic annotation (unreviewed entries).

Sub-pathway: isocitrate from oxaloacetate
Step 1 of 2: citrate synthase (unknown stereospecificity) (EC 2.3.3.16); citrate (Si)-synthase (EC 2.3.3.1). Genes: gltA_1 (NIT7321_00216, A0A0H5DBZ0), gltA_2 (NIT7321_01839, A0A0H5DDU3)
  oxaloacetate + acetyl-CoA + H2O = citrate + CoA + H(+) [RHEA:16845]
Step 2 of 2: aconitate hydratase (EC 4.2.1.3); 2-methylisocitrate dehydratase (EC 4.2.1.99). Genes: acnA (NIT7321_00645, A0A0H5CY59)
  citrate = D-threo-isocitrate [RHEA:10336]
  (2S,3R)-3-hydroxybutane-1,2,3-tricarboxylate = 2-methyl-cis-aconitate + H2O [RHEA:17941]

Sub-pathway: succinate from succinyl-CoA (ligase route)
Step 1 of 1: succinate--CoA ligase (ADP-forming) (EC 6.2.1.5); succinate--CoA ligase (GDP-forming) (EC 6.2.1.4). Genes: sucD (NIT7321_01070, A0A0H5DF56)
  succinate + ATP + CoA = succinyl-CoA + ADP + phosphate [RHEA:17661]
  GTP + succinate + CoA = succinyl-CoA + GDP + phosphate [RHEA:22120]
Step 1 of 1: succinate--CoA ligase (ADP-forming) (EC 6.2.1.5); succinate--CoA ligase (GDP-forming) (EC 6.2.1.4); malate--CoA ligase (EC 6.2.1.9). Genes: sucC (NIT7321_01071, A0A0H5CYX3)
  succinate + ATP + CoA = succinyl-CoA + ADP + phosphate [RHEA:17661]
  GTP + succinate + CoA = succinyl-CoA + GDP + phosphate [RHEA:22120]
  (S)-malate + ATP + CoA = (S)-malyl-CoA + ADP + phosphate [RHEA:26193]

Sub-pathway: fumarate from succinate (eukaryal route)
Step 1 of 1: succinate dehydrogenase (EC 1.3.5.1). Genes: sdhB (NIT7321_01086, A0A0H5CYY4), sdhA (NIT7321_01083, A0A0H5CZL0)
  a quinone + succinate = fumarate + a quinol [RHEA:40523]

Sub-pathway: (S)-malate from fumarate
Step 1 of 1: fumarate hydratase (EC 4.2.1.2). Genes: fumC (NIT7321_02027, A0A0H5D1Z0)
  (S)-malate = fumarate + H2O [RHEA:12460]

Not placed at a step:
Other members. Genes: NIT7321_01082 (A0A0H5D0I4)

Pathway: tricarboxylic acid cycle (carbohydrate metabolism) in Phaeobacter italicus.
